Pathway: RNA polymerase - Candidatus Vallotiella hemipterorum
KEGG pathway vtr03020
Organism: Candidatus Vallotiella hemipterorum (Prokaryotes > Bacteria > Betaproteobacteria > Vallotiella)
The steps and any description are KEGG's general ones. This genome's genes are matched to them by orthology.
Class: Genetic Information Processing > Transcription

[Genes]
rpoB (MYVALT_D_00070): DNA-directed RNA polymerase subunit beta [K03043; EC 2.7.7.6]
rpoC (MYVALT_D_00080): DNA-directed RNA polymerase subunit beta' [K03046; EC 2.7.7.6]
rpoA (MYVALT_E_00290): DNA-directed RNA polymerase subunit alpha [K03040; EC 2.7.7.6]
rpoZ (MYVALT_F_01500): DNA-directed RNA polymerase subunit omega [K03060; EC 2.7.7.6]
